L-homocysteine biosynthesis in Rhizorhapis suberifaciens

Class: Amino-acid biosynthesis. Proteins placed by automatic annotation (unreviewed entries).

Sub-pathway: L-homocysteine from S-adenosyl-L-homocysteine
Step 1 of 1: adenosylhomocysteinase (EC 3.13.2.1). Genes: ahcY (HNQ99_001938, A0A840HVL2)
  S-adenosyl-L-homocysteine + H2O = L-homocysteine + adenosine [RHEA:21708]
